# Methane metabolism - Thermodesulfobacterium commune
KEGG pathway tcm00680
Organism: Thermodesulfobacterium commune (Prokaryotes > Bacteria > Thermodesulfobacteriota > Thermodesulfobacterium)
Derived from the reference map by orthology, which does not show that the pathway is active here.
Class: Metabolism > Energy metabolism

Methane is metabolized principally by methanotrophs and methanogens in the global carbon cycle. Methanotrophs consume methane as the only source of carbon, while methanogens produce methane as a metabolic byproduct. Methylotrophs, which are microorganisms that can obtain energy for growth by oxidizing one-carbon compounds, such as methanol and methane, are situated between methanotrophs and methanogens. Methanogens can obtain energy for growth by converting a limited number of substrates to methane under anaerobic conditions. Three types of methanogenic pathways are known: CO2 to methane, methanol to methane, and acetate to methane. Methanogens use 2-mercaptoethanesulfonate (CoM; coenzyme M) as the terminal methyl carrier in methanogenesis and have four enzymes for CoM biosynthesis. Coenzyme B-Coenzyme M heterodisulfide reductase (Hdr), requiring for the final reaction steps of methanogenic pathway, is divided into two types: cytoplasmic HdrABC in most methanogens and membrane-bound HdrED in Methanosarcina species. In methanotrophs and methyltrophs methane is oxidized to form formaldehyde, which is at the diverging point for further oxidation to CO2 for energy source and assimilation for biosynthesis. There are three pathways that convert formaldehyde to C2 or C3 compounds: serine pathway, ribulose monophosphate pathway, and xylulose monophosphate pathway. The first two pathways are found in prokaryotes and the third is found in yeast. As a special case of methylotrophs, various amines can be used as carbon sources in trimethylamine metabolism.

## Reactions
* Glycine => L-Serine. 5,10-Methylenetetrahydrofolate + Glycine + H2O <=> Tetrahydrofolate + L-Serine (R00945, EC 2.1.2.1). Catalysed by glycine hydroxymethyltransferase: HL41_05500.
* 2-Phospho-D-glycerate <=> Phosphoenolpyruvate. 2-Phospho-D-glycerate <=> Phosphoenolpyruvate + H2O (R00658, EC 4.2.1.11). Catalysed by enolase 1/2/3: eno (HL41_06595).
* Phosphoenolpyruvate => Oxaloacetate. Orthophosphate + Oxaloacetate <=> H2O + Phosphoenolpyruvate + CO2 (R00345, EC 4.1.1.31). Catalysed by phosphoenolpyruvate carboxylase: HL41_00320.
* Oxaloacetate => (S)-Malate. (S)-Malate + NAD+ <=> Oxaloacetate + NADH + H+ (R00342, EC 1.1.1.37). Catalysed by malate dehydrogenase: HL41_05185.
* Coenzyme M 7-mercaptoheptanoylthreonine-phosphate heterodisulfide => Coenzyme B + Coenzyme M. Coenzyme B + Coenzyme M + 2 Oxidized ferredoxin <=> Coenzyme M 7-mercaptoheptanoylthreonine-phosphate heterodisulfide + 2 Reduced ferredoxin + 2 H+ (R11931, EC 1.8.7.3). Catalysed by heterodisulfide reductase subunit B2: HL41_00015, HL41_09205, HL41_09230; heterodisulfide reductase subunit C2: HL41_09200, HL41_09235.
* Coenzyme M 7-mercaptoheptanoylthreonine-phosphate heterodisulfide => Coenzyme B + Coenzyme M. Coenzyme B + Coenzyme M + 2 Coenzyme F420 + 2 Reduced ferredoxin + 2 H+ <=> Coenzyme M 7-mercaptoheptanoylthreonine-phosphate heterodisulfide + 2 Reduced coenzyme F420 + 2 Oxidized ferredoxin (R11928, EC 1.8.98.4). Catalysed by heterodisulfide reductase subunit B2: HL41_00015, HL41_09205, HL41_09230; heterodisulfide reductase subunit C2: HL41_09200, HL41_09235.
* Coenzyme M 7-mercaptoheptanoylthreonine-phosphate heterodisulfide => Coenzyme B + Coenzyme M. Coenzyme B + Coenzyme M + 2 Reduced ferredoxin + 2 H+ <=> Coenzyme M 7-mercaptoheptanoylthreonine-phosphate heterodisulfide + 2 Oxidized ferredoxin + 2 Hydrogen (R11943, EC 1.8.98.5). Catalysed by heterodisulfide reductase subunit B2: HL41_00015, HL41_09205, HL41_09230; heterodisulfide reductase subunit C2: HL41_09200, HL41_09235; F420-non-reducing hydrogenase large subunit: HL41_09220; F420-non-reducing hydrogenase small subunit: HL41_00025, HL41_09215.
* Coenzyme M 7-mercaptoheptanoylthreonine-phosphate heterodisulfide => Coenzyme B + Coenzyme M. Coenzyme B + Coenzyme M + 2 Reduced ferredoxin + 2 CO2 + 2 H+ <=> Coenzyme M 7-mercaptoheptanoylthreonine-phosphate heterodisulfide + 2 Oxidized ferredoxin + 2 Formate (R11944, EC 1.8.98.6). Catalysed by heterodisulfide reductase subunit B2: HL41_00015, HL41_09205, HL41_09230; heterodisulfide reductase subunit C2: HL41_09200, HL41_09235.
* Acetate <=> Acetyl-CoA. ATP + Acetate + CoA <=> AMP + Diphosphate + Acetyl-CoA (R00235, EC 6.2.1.1). Catalysed by acetyl-CoA synthetase: HL41_01550, HL41_03375.
* Acetyl-CoA => 5-Methyl-5,6,7,8-tetrahydromethanopterin. Acetyl-CoA + 5,6,7,8-Tetrahydromethanopterin <=> CoA + 5-Methyl-5,6,7,8-tetrahydromethanopterin + CO (R09096). Catalysed by acetyl-CoA decarbonylase/synthase, CODH/ACS complex subunit gamma: HL41_07620.
* (2R)-O-Phospho-3-sulfolactate => (2R)-3-Sulfolactate. (2R)-O-Phospho-3-sulfolactate + H2O <=> (2R)-3-Sulfolactate + Orthophosphate (R05789, EC 3.1.3.71). Catalysed by 2-phosphosulfolactate phosphatase: HL41_03860.
* (2R)-3-Sulfolactate => 3-Sulfopyruvate. (2R)-3-Sulfolactate + NAD+ <=> 3-Sulfopyruvate + NADH + H+ (R07136, EC 1.1.1.37). Catalysed by malate dehydrogenase: HL41_05185.
* Glycerone phosphate <=> D-Fructose 1,6-bisphosphate. D-Fructose 1,6-bisphosphate <=> Glycerone phosphate + D-Glyceraldehyde 3-phosphate (R01068, EC 4.1.2.13). Catalysed by fructose 1,6-bisphosphate aldolase/phosphatase: HL41_04310.
* D-Fructose 1,6-bisphosphate => D-Fructose 6-phosphate. D-Fructose 1,6-bisphosphate + H2O <=> D-Fructose 6-phosphate + Orthophosphate (R00762, EC 3.1.3.11). Catalysed by fructose 1,6-bisphosphate aldolase/phosphatase: HL41_04310.
* D-Fructose 6-phosphate => D-Fructose 1,6-bisphosphate. ATP + D-Fructose 6-phosphate <=> ADP + D-Fructose 1,6-bisphosphate (R00756, EC 2.7.1.11). Catalysed by 6-phosphofructokinase 1: HL41_03665.
* 3-Phospho-D-glycerate => 3-Phosphonooxypyruvate. 3-Phospho-D-glycerate + NAD+ <=> 3-Phosphonooxypyruvate + NADH + H+ (R01513, EC 1.1.1.95). Catalysed by D-3-phosphoglycerate dehydrogenase / 2-oxoglutarate reductase: HL41_04940.
* CO => Acetyl-CoA. Acetyl-CoA + Tetrahydrosarcinapterin <=> CoA + 5-Methyl-H4SPT + CO (R10219). Catalysed by acetyl-CoA decarbonylase/synthase, CODH/ACS complex subunit gamma: HL41_07620.
* L-Serine => 5,10-Methylenetetrahydromethanopterin. L-Serine + 5,6,7,8-Tetrahydromethanopterin <=> 5,10-Methylenetetrahydromethanopterin + Glycine + H2O (R09099, EC 2.1.2.1). Catalysed by glycine hydroxymethyltransferase: HL41_05500.
* 2-Phospho-D-glycerate <=> 3-Phospho-D-glycerate (R01518, EC 5.4.2.12). Catalysed by 2,3-bisphosphoglycerate-independent phosphoglycerate mutase: HL41_00645, HL41_02475.
* Formate => CO2. Formate + NAD+ <=> H+ + CO2 + NADH (R00519, EC 1.17.1.9). Catalysed by formate dehydrogenase major subunit: HL41_08585, HL41_08590; formate dehydrogenase iron-sulfur subunit: HL41_08375, HL41_08580, HL41_08640; formate dehydrogenase subunit gamma: HL41_08380.
* Acetyl-CoA => Pyruvate. 2 Reduced ferredoxin + Acetyl-CoA + CO2 + 2 H+ <=> 2 Oxidized ferredoxin + Pyruvate + CoA (R01196, EC 1.2.7.1). Catalysed by pyruvate ferredoxin oxidoreductase alpha subunit: porA (HL41_02225), porA (HL41_07335); pyruvate ferredoxin oxidoreductase beta subunit: HL41_02220, HL41_07340; pyruvate ferredoxin oxidoreductase delta subunit: HL41_02230, HL41_07330; pyruvate ferredoxin oxidoreductase gamma subunit: HL41_02235, HL41_07325.
* Pyruvate => Phosphoenolpyruvate. ATP + Pyruvate + H2O <=> AMP + Phosphoenolpyruvate + Orthophosphate (R00199, EC 2.7.9.2). Catalysed by pyruvate, water dikinase: HL41_06185, HL41_08245.

## Compounds on the reference map, across all species
CO2; Pyruvate; Acetyl-CoA; Acetate; Oxaloacetate; Glycine; Glyoxylate; Formate; L-Serine; Formaldehyde; Phosphoenolpyruvate; L-Tyrosine; D-Fructose 6-phosphate; Tetrahydrofolate; Glycerone phosphate; D-Glyceraldehyde 3-phosphate; Methanol; 5,10-Methylenetetrahydrofolate; (S)-Malate; Hydroxypyruvate; Glycerone; 3-Phospho-D-glycerate; D-Ribulose 5-phosphate; Methylamine; Acetyl phosphate; D-Xylulose 5-phosphate; CO; D-Glycerate; 2-Oxoadipate; D-Fructose 1,6-bisphosphate; Tyramine; Dimethylamine; Trimethylamine; Sulfoacetaldehyde; 2-Phospho-D-glycerate; Methanofuran; Coenzyme F420; Formylmethanofuran; O-Phospho-L-serine; S-Formylglutathione; N-Methyl-L-glutamate; Reduced coenzyme F420; Trimethylamine N-oxide; 5,6,7,8-Tetrahydromethanopterin; 5-Formyl-5,6,7,8-tetrahydromethanopterin; Methane; 3-Phosphonooxypyruvate; Coenzyme M; 2-(Methylthio)ethanesulfonate; 5,10-Methenyltetrahydromethanopterin; L-Malyl-CoA; 5,10-Methylenetetrahydromethanopterin; 5-Methyl-5,6,7,8-tetrahydromethanopterin; Coenzyme B; 5-Amino-6-(1-D-ribitylamino)uracil; Coenzyme M 7-mercaptoheptanoylthreonine-phosphate heterodisulfide; 3-Sulfopyruvate; D-arabino-Hex-3-ulose 6-phosphate; (2R)-O-Phospho-3-sulfolactate; (2R)-3-Sulfolactate; S-(Hydroxymethyl)glutathione; (R)-(Homo)2-citrate; 2-Oxopimelate; 2-Oxosuberate; 7-Oxoheptanoic acid; 7-Mercaptoheptanoic acid; 7-Mercaptoheptanoylthreonine; (-)-threo-Iso(homo)2-citrate; (R)-(Homo)3-citrate; (-)-threo-Iso(homo)3-citrate; 5-Methyl-H4SPT; Tetrahydrosarcinapterin; Coenzyme F420-3; Coenzyme F420-1; Coenzyme F420-0; 7,8-Didemethyl-8-hydroxy-5-deazariboflavin; (2S)-Lactyl-2-diphospho-5'-guanosine; (2S)-2-Phospholactate; cis-(Homo)2-aconitate; cis-(Homo)3-aconitate; gamma-Glutamyltyramine; (5-Formylfuran-3-yl)methyl phosphate; [5-(Aminomethyl)furan-3-yl]methyl phosphate; [5-(Aminomethyl)furan-3-yl]methyl diphosphate; (4-{4-[2-(gamma-L-Glutamylamino)ethyl]phenoxymethyl}furan-2-yl)methanamine; 5-Amino-5-(4-hydroxybenzyl)-6-(D-ribitylimino)-5,6-dihydrouracil; Dehydro coenzyme F420-0; Enolpyruvoyl-2-diphospho-5'-guanosine

## Related pathways
* Glycolysis / Gluconeogenesis; Pentose phosphate pathway; Glycine, serine and threonine metabolism; Lysine biosynthesis; Glyoxylate and dicarboxylate metabolism; Other carbon fixation pathways; Riboflavin metabolism; Folate biosynthesis; Nitrogen metabolism; Sulfur metabolism
